Pancreatic secretion - Ovis canadensis (bighorn sheep)
KEGG pathway ocan04972
Organism: Ovis canadensis (bighorn sheep) (Eukaryotes > Animals > Mammals > Artiodactyla)
The steps and any description are KEGG's general ones. This genome's genes are matched to them by orthology.
Only part of this genome's gene assignments is listed here.
Class: Organismal Systems > Digestive system

[Interactions and regulation (reference wiring, genes placed by orthology)]
* Acetylcholine activates CHRM3.
* CHRM3 activates GNAQ.
* GNAQ activates PLCB1 group (PLCB1, PLCB4, PLCB3, PLCB2).
* PLCB1 group activates Diacylglycerol and D-myo-Inositol 1,4,5-trisphosphate.
* Diacylglycerol activates PRKCA/PRKCB/PRKCG.
* D-myo-Inositol 1,4,5-trisphosphate activates ITPR1/ITPR2.
* BST1 activates Cyclic ADP-ribose and Nicotinic acid adenine dinucleotide phosphate.
* Cyclic ADP-ribose activates RYR2.
* Nicotinic acid adenine dinucleotide phosphate activates TPCN2.
* Calcium cation acts indirectly on KCNQ1.
* Calcium cation activates KCNMA1.
* Calcium cation activates RYR2.
* SCTR activates GNAS/138417600 [GNAS].
* GNAS/138417600 [GNAS] activates ADCY1 group (ADCY1, ADCY2, ADCY3, ADCY4, ADCY5, ADCY6, ADCY7, ADCY8, ADCY9).
* ADCY1 group activates 3',5'-Cyclic AMP.
* 3',5'-Cyclic AMP indirectly activates KCNMA1 and CFTR.

[Genes]
* CPB1 (138425304): carboxypeptidase B [K01291; EC 3.4.17.2]
* 138434428: pancreatic endopeptidase E [K01345; EC 3.4.21.70]
* ATP1B1 (138416446): sodium/potassium-transporting ATPase subunit beta [K01540]
* 138422136: sodium/potassium-transporting ATPase subunit beta [K01540]
* ATP1B3 (138425736): sodium/potassium-transporting ATPase subunit beta [K01540]
* 138446292: sodium/potassium-transporting ATPase subunit beta [K01540]
* ATP1B2 (138447470): sodium/potassium-transporting ATPase subunit beta [K01540]
* ATP1B4 (138931162): sodium/potassium-transporting ATPase subunit beta [K01540]
* PRKCA (138414601): classical protein kinase C alpha type [K02677; EC 2.7.11.13]
* CHRM3 (138430003): muscarinic acetylcholine receptor M3 [K04131]
* RHOA (138424876): Ras homolog gene family, member A [K04513]
* SCTR (138432831): secretin receptor [K04588]
* GNAS (138417599): guanine nucleotide-binding protein G(s) subunit alpha [K04632]
* 138417600: guanine nucleotide-binding protein G(s) subunit alpha [K04632]
* GNAQ (138433510): guanine nucleotide-binding protein G(q) subunit alpha [K04634]
* KCNQ1 (138426831): potassium voltage-gated channel KQT-like subfamily member 1 [K04926]
* KCNMA1 (138430193): potassium large conductance calcium-activated channel subfamily M alpha member 1 [K04936]
* ITPR1 (138424611): inositol 1,4,5-triphosphate receptor type 1 [K04958]
* ITPR2 (138437716): inositol 1,4,5-triphosphate receptor type 2 [K04959]
* RYR2 (138430002): ryanodine receptor 2 [K04962]
* CFTR (138439315): cystic fibrosis transmembrane conductance regulator [K05031; EC 5.6.1.6]
* CCK (138424752): cholecystokinin [K05226]
* SLC9A1 (138432999): solute carrier family 9 (sodium/hydrogen exchanger), member 1 [K05742]
* 138415974: P-type Ca2+ transporter type 2B [K05850; EC 7.2.2.10]
* ATP2B4 (138416306): P-type Ca2+ transporter type 2B [K05850; EC 7.2.2.10]
* ATP2B2 (138424282): P-type Ca2+ transporter type 2B [K05850; EC 7.2.2.10]
* ATP2B1 (138437244): P-type Ca2+ transporter type 2B [K05850; EC 7.2.2.10]
* ATP2B3 (138930377): P-type Ca2+ transporter type 2B [K05850; EC 7.2.2.10]
* ATP2A3 (138414916): P-type Ca2+ transporter type 2A [K05853; EC 7.2.2.10]
* ATP2A2 (138422641): P-type Ca2+ transporter type 2A [K05853; EC 7.2.2.10]
* ATP2A1 (138428919): P-type Ca2+ transporter type 2A [K05853; EC 7.2.2.10]
* PLCB1 (138416905): phosphatidylinositol phospholipase C, beta [K05858; EC 3.1.4.11]
* PLCB4 (138416907): phosphatidylinositol phospholipase C, beta [K05858; EC 3.1.4.11]
* PLCB3 (138426985): phosphatidylinositol phospholipase C, beta [K05858; EC 3.1.4.11]
* PLCB2 (138443504): phosphatidylinositol phospholipase C, beta [K05858; EC 3.1.4.11]
* RAP1B (138437412): Ras-related protein Rap-1B [K07836]
* RAB27B (138428460): Ras-related protein Rab-27B [K07886]
* RAB8A (138440797): Ras-related protein Rab-8A [K07901]
* RAB11A (138443319): Ras-related protein Rab-11A [K07904]
* ADCY1 (138438866): adenylate cyclase 1 [K08041; EC 4.6.1.1]
* ADCY2 (138421786): adenylate cyclase 2 [K08042; EC 4.6.1.1]
* ADCY3 (138436714): adenylate cyclase 3 [K08043; EC 4.6.1.1]
* ADCY4 (138443374): adenylate cyclase 4 [K08044; EC 4.6.1.1]
* ADCY5 (138421320): adenylate cyclase 5 [K08045; EC 4.6.1.1]
* ADCY6 (138435803): adenylate cyclase 6 [K08046; EC 4.6.1.1]
* ADCY7 (138418442): adenylate cyclase 7 [K08047; EC 4.6.1.1]
* ADCY8 (138446174): adenylate cyclase 8 [K08048; EC 4.6.1.1]
* ADCY9 (138429305): adenylate cyclase 9 [K08049; EC 4.6.1.1]
* CPA3 (138440499): carboxypeptidase A3 [K08780; EC 3.4.17.1]
* SLC12A2 (138440289): solute carrier family 12 (sodium/potassium/chloride transporter), member 2 [K10951]
* CEL (138438015): bile salt-stimulated lipase [K12298; EC 3.1.1.3, 3.1.1.13]
* SLC4A4 (138442616): solute carrier family 4 (sodium bicarbonate cotransporter), member 4 [K13575]
* PNLIP (138427438): pancreatic triacylglycerol lipase [K14073; EC 3.1.1.3]
* 138427649: pancreatic lipase-related protein 1 [K14074; EC 3.1.1.3]
* 138427484: pancreatic lipase-related protein 2 [K14075; EC 3.1.1.3]
* TPCN2 (138427196): two pore calcium channel protein 2 [K14077]
* BST1 (138442741): ADP-ribosyl cyclase 2 [K18152; EC 3.2.2.6, 2.4.99.20]
* PRKCB (138429162): classical protein kinase C beta type [K19662; EC 2.7.11.13]
* PRKCG (138418278): classical protein kinase C gamma type [K19663; EC 2.7.11.13]
